# Peroxisome - Haloarcula taiwanensis
KEGG pathway hta04146
Organism: Haloarcula taiwanensis (Prokaryotes > Archaea > Methanobacteriota > Haloarcula)
Derived from the reference map by orthology, which does not show that the pathway is active here.
Class: Cellular Processes > Transport and catabolism

Genes:
* BVU17_08135: long-chain fatty acid--CoA ligase [K01897; EC 6.2.1.3]
* BVU17_04100: mevalonate kinase [K00869; EC 2.7.1.36]
* BVU17_12130: alanine--glyoxylate aminotransferase [K00830; EC 2.6.1.44, 2.6.1.45, 2.6.1.51]
* BVU17_03180: NADP-dependent isocitrate dehydrogenase [K00031; EC 1.1.1.42]
* BVU17_07140: superoxide dismutase [K04564; EC 1.15.1.1]
